Carbohydrate-active enzymes of one genome, by CAZy family (locus or protein name [GenBank protein]).
Glycoside Hydrolases (GH) in 8 proteins; GlycosylTransferases (GT) in 21 proteins; Carbohydrate Esterases (CE) in 1 proteins; Carbohydrate-Binding Modules (CBM) in 1 proteins

GH23 (3): Amico_0104 [ADE56252.1]; Amico_0353 [ADE56496.1]; Amico_0366 [ADE56509.1]
GH57 (1): Amico_0236 [ADE56382.1]
GH65 (1): Amico_1243 [ADE57364.1]
GH77 (1): Amico_0234 [ADE56380.1]
GH186 (1): Amico_1818 [ADE57931.1]
GT2 (1): Amico_1820 [ADE57933.1]
GT4 (5): Amico_0248 [ADE56393.1]; Amico_1488 [ADE57605.1]; Amico_1719 [ADE57834.1]; Amico_1721 [ADE57836.1]; Amico_1487 [ADE57604.1]
GT5 (1): Amico_0232 [ADE56378.1]
GT9 (1): Amico_1486 [ADE57603.1]
GT19 (1): Amico_1498 [ADE57615.1]
GT20 (1): Amico_0249 [ADE56394.1]
GT26 (1): Amico_0994 [ADE57119.1]
GT28 (2): Amico_0819 [ADE56952.1]; Amico_0052 [ADE56200.1]
GT30 (1): Amico_1492 [ADE57609.1]
GT35 (1): Amico_0233 (possible fragment) [ADE56379.1]
GT51 (2): Amico_0765 [ADE56898.1]; Amico_0170 [ADE56317.1]
GT56 (1): Amico_1735 [ADE57849.1]
GT119 (2): Amico_0818 [ADE56951.1]; Amico_0608 [ADE56743.1]
GT121 (1): Amico_1485 [ADE57602.1]
CE11 (1): Amico_1504 [ADE57621.1]
CBM48+GH13 (1): Amico_0235 [ADE56381.1]

Name of this entry: Aminobacterium colombiense DSM 12261.